Pathway: Lysosome - Cyclopterus lumpus (lumpfish)
KEGG pathway clum04142
Organism: Cyclopterus lumpus (lumpfish) (Eukaryotes > Animals > Fishes > other Teleostei)
The steps and any description are KEGG's general ones. This genome's genes are matched to them by orthology.
Class: Cellular Processes > Transport and catabolism

[Genes]
pikfyve (117750096): 1-phosphatidylinositol 3-phosphate 5-kinase isoform X1 [K00921; EC 2.7.1.150]
lipf (117748373): lysosomal acid lipase/cholesteryl ester hydrolase [K01052; EC 3.1.1.13]
117728138: palmitoyl-protein thioesterase [K01074; EC 3.1.2.22]
ppt1 (117738556): palmitoyl-protein thioesterase [K01074; EC 3.1.2.22]
ppt2b (117738597): palmitoyl-protein thioesterase [K01074; EC 3.1.2.22]
117745134: N-acetylglucosamine-1-phosphodiester alpha-N-acetylglucosaminidase [K01125; EC 3.1.4.45]
galns (117725926): N-acetylgalactosamine-6-sulfatase [K01132; EC 3.1.6.4]
arsa (117732032): arylsulfatase A [K01134; EC 3.1.6.8]
117740681: arylsulfatase B [K01135; EC 3.1.6.12]
ids (117737875): iduronate 2-sulfatase [K01136; EC 3.1.6.13]
gnsb (117740642): N-acetylglucosamine-6-sulfatase [K01137; EC 3.1.6.14]
dnase2 (117727984): deoxyribonuclease II [K01158; EC 3.1.22.1]
dnase2b (117730103): deoxyribonuclease II [K01158; EC 3.1.22.1]
neu1 (117739407): sialidase-1 [K01186; EC 3.2.1.18]
gla (117737144): alpha-galactosidase [K01189; EC 3.2.1.22]
manba (117725329): beta-mannosidase [K01192; EC 3.2.1.25]
gusb (117742973): beta-glucuronidase [K01195; EC 3.2.1.31]
117726327: hyaluronoglucosaminidase [K01197; EC 3.2.1.35]
hyal1 (117731326): hyaluronoglucosaminidase [K01197; EC 3.2.1.35]
hyal2b (117731371): hyaluronoglucosaminidase [K01197; EC 3.2.1.35]
hyal2a (117731471): hyaluronoglucosaminidase [K01197; EC 3.2.1.35]
117731937: hyaluronoglucosaminidase [K01197; EC 3.2.1.35]
117732368: hyaluronoglucosaminidase [K01197; EC 3.2.1.35]
117732539: hyaluronoglucosaminidase [K01197; EC 3.2.1.35]
hyal6 (117732558): hyaluronoglucosaminidase [K01197; EC 3.2.1.35]
hyal4 (117732566): hyaluronoglucosaminidase [K01197; EC 3.2.1.35]
hyal3 (117733516): hyaluronoglucosaminidase [K01197; EC 3.2.1.35]
si:dkey-72l14.3 (117733734): hyaluronoglucosaminidase [K01197; EC 3.2.1.35]
gba1 (117745013): glucosylceramidase [K01201; EC 3.2.1.45]
galcb (117751495): galactosylceramidase [K01202; EC 3.2.1.46]
naga (117727298): alpha-N-acetylgalactosaminidase [K01204; EC 3.2.1.49]
117728260: alpha-N-acetylgalactosaminidase [K01204; EC 3.2.1.49]
naglu (117748918): alpha-N-acetylglucosaminidase [K01205; EC 3.2.1.50]
idua (117736993): L-iduronidase [K01217; EC 3.2.1.76]
ctsc (117741381): dipeptidyl peptidase 1 [K01275; EC 3.4.14.1]
tpp1 (117725230): tripeptidyl-peptidase I [K01279; EC 3.4.14.9]
ctsba (117749121): cathepsin B [K01363; EC 3.4.22.1]
cts12 (117729986): cathepsin L1 [K01365; EC 3.4.22.15]
ctsla (117736179): cathepsin La isoform X1 [K01365; EC 3.4.22.15]
ctsl.1 (117751378): cathepsin L.1 [K01365; EC 3.4.22.15]
ctsh (117728662): pro-cathepsin H isoform X1 [K01366; EC 3.4.22.16]
117745280: cathepsin S [K01368; EC 3.4.22.27]
lgmn (117751157): legumain [K01369; EC 3.4.22.34]
ctsk (117745145): cathepsin K [K01371; EC 3.4.22.38]
ctsf (117737777): cathepsin F [K01373; EC 3.4.22.41]
ctso (117737451): cathepsin O [K01374; EC 3.4.22.42]
ctsd (117728690): cathepsin D [K01379; EC 3.4.23.5]
napsa (117735516): napsin-A isoform X1 [K01379; EC 3.4.23.5]
nots (117726321): cathepsin E [K01382; EC 3.4.23.34]
aga (117737390): N4-(beta-N-acetylglucosaminyl)-L-asparaginase [K01444; EC 3.5.1.26]
sgsh (117737577): N-sulfoglucosamine sulfohydrolase [K01565; EC 3.10.1.1]
atp6v1h (117746089): V-type H+-transporting ATPase subunit H [K02144]
117742968: V-type H+-transporting ATPase subunit A [K02145; EC 7.1.2.2]
atp6v1ab (117749463): V-type H+-transporting ATPase subunit A [K02145; EC 7.1.2.2]
atp6v0d1 (117728847): V-type H+-transporting ATPase subunit d [K02146]
117746494: V-type H+-transporting ATPase subunit d [K02146]
atp6v1b2a (117743743): V-type H+-transporting ATPase subunit B [K02147]
117728280: V-type H+-transporting ATPase subunit C [K02148]
atp6v1c1b (117739458): V-type H+-transporting ATPase subunit C [K02148]
atp6v1d (117727313): V-type H+-transporting ATPase subunit D [K02149]
117726449: V-type H+-transporting ATPase subunit E [K02150]
atp6v1e1a (117731770): V-type H+-transporting ATPase subunit E [K02150]
atp6v1f (117726031): V-type H+-transporting ATPase subunit F [K02151]
atp6v1g1 (117740920): V-type H+-transporting ATPase subunit G [K02152]
atp6v0e2 (117733254): V-type H+-transporting ATPase subunit e [K02153]
atp6v0e1 (117738019): V-type H+-transporting ATPase subunit e [K02153]
atp6v0a1a (117734825): V-type H+-transporting ATPase subunit a [K02154]
atp6v0a2b (117735985): V-type H+-transporting ATPase subunit a [K02154]
tcirg1b (117737296): V-type H+-transporting ATPase subunit a [K02154]
atp6v0a2a (117740324): V-type H+-transporting ATPase subunit a [K02154]
117748600: V-type H+-transporting ATPase subunit a [K02154]
atp6v0ca (117735238): V-type H+-transporting ATPase 16kDa proteolipid subunit [K02155]
atp6v0cb (117749232): V-type H+-transporting ATPase 16kDa proteolipid subunit [K02155]
atp6v0b (117746519): V-type H+-transporting ATPase 21kDa proteolipid subunit [K03661]
atp6ap1b (117733115): V-type H+-transporting ATPase S1 subunit [K03662]
atp6ap1a (117733229): V-type H+-transporting ATPase S1 subunit [K03662]
lamtor3 (117751718): ragulator complex protein LAMTOR3 [K04370]
clta (117729807): clathrin light chain A [K04644]
cltb (117737105): clathrin light chain B isoform X1 [K04645]
cltcl1 (117735976): LOW QUALITY PROTEIN: clathrin heavy chain 1 [K04646]
117741384: clathrin heavy chain 1-like isoform X1 [K04646]
cltca (117742788): clathrin, heavy chain a (Hc) isoform X1 [K04646]
mcoln1a (117734471): mucolipin 1 [K04992]
mcoln1b (117735506): mucolipin 1 [K04992]
mcoln2 (117729289): mucolipin 2 [K04993]
mcoln3b (117729336): mucolipin 3 [K04994]
clcn7 (117734943): H(+)/Cl(-) exchange transporter 7 isoform X1 [K05016]
tlr3 (117735414): toll-like receptor 3 [K05401]
tlr9 (117733169): toll-like receptor 7 [K05404]
tlr7 (117750009): toll-like receptor 7 [K05404]
abca2 (117736531): ATP-binding cassette sub-family A member 2 [K05642]
abca5 (117748335): ATP-binding cassette sub-family A member 5 [K05648]
abcb9 (117735935): ATP-binding cassette sub-family B member 9 [K05656]
pla2g15 (117731897): lysophospholipase III [K06129; EC 3.1.1.5]
cd63 (117732978): CD63 antigen [K06497]
si:ch211-212k18.7 (117747620): CD68 antigen [K06501]
lamp2 (117737080): lysosome-associated membrane glycoprotein 2 isoform X1 [K06528]
lamp1a (117747688): lysosome-associated membrane glycoprotein 1a isoform X1 [K06528]
lamp1b (117750876): lysosome-associated membrane glycoprotein 1b isoform X1 [K06528]
cd164 (117727000): CD164 antigen [K06546]
igf2r (117727195): insulin-like growth factor 2 receptor [K06564]
mtor (117733186): serine/threonine-protein kinase mTOR [K07203; EC 2.7.11.1]
rptor (117732125): regulatory-associated protein of mTOR isoform X1 [K07204]
si:dkey-13a21.4 (117730316): ras-related protein rab7 isoform X1 [K07897; EC 3.6.5.2]
117730347: ras-related protein rab7 [K07897; EC 3.6.5.2]
117730775: ras-related protein rab7-like [K07897; EC 3.6.5.2]
arl8bb (117730817): ADP-ribosylation factor-like 8Bb [K07955]
arl8ba (117730850): ADP-ribosylation factor-like protein 8B-A [K07955]
117733073: ADP-ribosylation factor-like protein 8A [K07955]
slc2a6 (117734946): solute carrier family 2, facilitated glucose transporter member 6 [K08144]
gnptab (117725916): UDP-N-acetylglucosamine-lysosomal-enzyme [K08239; EC 2.7.8.17]
mlst8 (117749205): target of rapamycin complex subunit lst8 [K08266]
bloc1s4 (117739566): biogenesis of lysosome-related organelles complex 1 subunit 4 [K08366]
stx17 (117745077): syntaxin-17 isoform X1 [K08491]
snap29 (117735991): synaptosomal-associated protein 29 [K08509]
vamp8 (117736562): vesicle-associated membrane protein 8 [K08512]
117737009: vesicle-associated membrane protein 8-like [K08512]
si:ch73-234b20.5 (117740169): vesicle-associated membrane protein 8 [K08512]
vamp7 (117737320): vesicle-associated membrane protein 7 [K08515]
ctsz (117730970): cathepsin Z [K08568; EC 3.4.18.1]
117747062: cathepsin X [K08568; EC 3.4.18.1]
tfe3b (117730763): transcription factor E3b isoform X1 [K09105]
tfe3a (117733044): transcription factor E3a isoform X1 [K09105]
mitfa (117731285): melanocyte inducing transcription factor a isoform X1 [K09455]
117734070: microphthalmia-associated transcription factor-like [K09455]
gnptg (117748480): N-acetylglucosamine-1-phosphate transferase, gamma subunit [K10087]
m6pr (117745481): cation-dependent mannose-6-phosphate receptor [K10089]
117750010: toll-like receptor 8 [K10170]
hgsnat (117729859): heparan-alpha-glucosaminide N-acetyltransferase [K10532; EC 2.3.1.78]
si:dkey-192p21.6 (117744332): heparan-alpha-glucosaminide N-acetyltransferase [K10532; EC 2.3.1.78]
telo2 (117748582): telomere length regulation protein TEL2 homolog [K11137]
ap2a1 (117734574): AP-2 complex subunit alpha-2 isoform X1 [K11824]
117748959: AP-2 complex subunit alpha-2-like isoform X1 [K11824]
117741444: AP-2 complex subunit mu-B-like [K11826]
117746219: AP-2 complex subunit mu-A isoform X1 [K11826]
ap2s1 (117741273): AP-2 complex subunit sigma [K11827]
si:ch1073-513e17.1 (117738955): sialin [K12301]
slc17a5 (117743767): sialin [K12301]
entpd4 (117736848): ectonucleoside triphosphate diphosphohydrolase 4 isoform X1 [K12305; EC 3.6.1.6]
mfsd8l1 (117730083): uncharacterized protein mfsd8l1 isoform X1 [K12307]
mfsd8l2 (117746938): LOW QUALITY PROTEIN: major facilitator superfamily domain-containing protein 8 [K12307]
mfsd8 (117748109): major facilitator superfamily domain-containing protein 8 isoform X1 [K12307]
glb1 (117737912): beta-galactosidase [K12309; EC 3.2.1.23]
ctbs (117729205): di-N-acetylchitobiase [K12310; EC 3.2.1.-]
man2b1 (117735339): lysosomal alpha-mannosidase [K12311; EC 3.2.1.24]
si:ch73-12o23.1 (117748776): lysosomal alpha-glucosidase [K12316; EC 3.2.1.20]
asah1b (117737830): acid ceramidase [K12348; EC 3.5.1.23]
smpd1 (117743060): sphingomyelin phosphodiesterase [K12350; EC 3.1.4.12]
cln6a (117728742): ceroid-lipofuscinosis neuronal protein 6 [K12359]
cln6b (117731918): ceroid-lipofuscinosis neuronal protein 6 [K12359]
cln8 (117725391): protein CLN8 [K12360]
hexa (117732341): beta-hexosaminidase subunit alpha [K12373; EC 3.2.1.52]
117740801: beta-hexosaminidase subunit beta-like [K12373; EC 3.2.1.52]
sftpbb (117736234): saposin [K12382]
sftpba (117740332): saposin [K12382]
psap (117743807): saposin [K12382]
gm2a (117737868): ganglioside GM2 activator [K12383]
scarb2a (117736388): lysosome membrane protein 2 [K12384]
117740305: lysosome membrane protein 2 [K12384]
scarb2c (117740407): lysosome membrane protein 2 [K12384]
npc1 (117746398): NPC intracellular cholesterol transporter 1 [K12385]
ctns (117729926): cystinosin [K12386]
laptm4a (117727078): lysosomal-associated transmembrane protein [K12387]
117728274: lysosomal-associated transmembrane protein [K12387]
laptm4b (117739036): lysosomal-associated transmembrane protein [K12387]
si:dkey-159a18.1 (117726026): sortilin [K12388]
sort1b (117734140): sortilin [K12388]
cln3 (117735654): battenin [K12389]
cln5 (117750196): ceroid-lipofuscinosis neuronal protein 5 [K12390]
ap1g1 (117728591): AP-1 complex subunit gamma-1 [K12391]
ap1g2 (117746692): AP-1 complex subunit gamma-like 2 [K12391]
ap1b1 (117736110): AP-1 complex subunit beta-1 [K12392]
ap1m3 (117729783): adaptor related protein complex 1 subunit mu 3 isoform X1 [K12393]
ap1m2 (117733613): AP-1 complex subunit mu-2 [K12393]
117746488: AP-1 complex subunit mu-1 isoform X1 [K12393]
117729721: AP-1 complex subunit sigma-2-like [K12394]
ap1s3b (117745967): AP-1 complex subunit sigma-3b isoform X1 [K12394]
ap1s1 (117747726): AP-1 complex subunit sigma-1A [K12394]
ap1s2 (117750381): AP-1 complex subunit sigma-2 [K12394]
ap1s3a (117741487): AP-1 complex subunit sigma-3a isoform X1 [K12395]
ap3d1 (117729380): AP-3 complex subunit delta-1 isoform X1 [K12396]
117732773: AP-3 complex subunit beta-2 isoform X1 [K12397]
ap3b1a (117740159): AP-3 complex subunit beta-1 isoform X1 [K12397]
ap3m2 (117736648): AP-3 complex subunit mu-2 [K12398]
117744426: AP-3 complex subunit mu-1-like [K12398]
ap3s2 (117728652): AP-3 complex subunit sigma-2 [K12399]
ap3s1 (117736534): AP-3 complex subunit sigma-1 isoform X1 [K12399]
ap4e1 (117732456): AP-4 complex subunit epsilon-1 isoform X1 [K12400]
ap4b1 (117733545): AP-4 complex subunit beta-1 isoform X1 [K12401]
ap4m1 (117742478): AP-4 complex subunit mu-1 isoform X1 [K12402]
ap4s1 (117725217): AP-4 complex subunit sigma-1 [K12403]
gga3a (117731198): ADP-ribosylation factor-binding protein GGA3a [K12404]
117731800: ADP-ribosylation factor-binding protein GGA1-like isoform X1 [K12404]
117734606: ADP-ribosylation factor-binding protein GGA1-like isoform X1 [K12404]
117735464: ADP-ribosylation factor-binding protein GGA3-like isoform X1 [K12404]
117749552: ADP-ribosylation factor-binding protein GGA2-like isoform X1 [K12404]
ctsa (117730418): lysosomal protective protein [K13289; EC 3.4.16.5]
si:ch211-122f10.4 (117748441): lysosomal protective protein [K13289; EC 3.4.16.5]
117725271: NPC intracellular cholesterol transporter 2-like [K13443]
sumf1 (117731169): formylglycine-generating enzyme [K13444; EC 1.8.3.7]
tpcn2 (117726384): two pore calcium channel protein 2 [K14077]
slc36a1 (117737307): proton-coupled amino acid transporter 1 isoform X1 [K14209]
acp5a (117729535): tartrate-resistant acid phosphatase type 5 [K14379; EC 3.1.3.2]
117749945: tartrate-resistant acid phosphatase type 5 [K14379; EC 3.1.3.2]
acp2 (117745664): lysosomal acid phosphatase [K14410; EC 3.1.3.2]
slc15a4 (117736839): solute carrier family 15 member 4 [K14638]
slc38a9 (117740605): sodium-coupled neutral amino acid transporter 9 [K14995]
117739366: equilibrative nucleoside transporter 1-like [K15014]
117743745: equilibrative nucleoside transporter 1-like [K15014]
slc29a3 (117743808): equilibrative nucleoside transporter 3 [K15014]
117747780: equilibrative nucleoside transporter 2 isoform X1 [K15014]
tfeb (117730317): transcription factor EB isoform X1 [K15590]
akt1s1 (117735505): uncharacterized protein akt1s1 [K16184]
rraga (117743141): Ras-related GTP-binding protein A/B [K16185]
rragcb (117738555): Ras-related GTP-binding protein C/D [K16186]
rragca (117745615): Ras-related GTP-binding protein C/D [K16186]
rragd (117751525): Ras-related GTP-binding protein C/D [K16186]
lamtor5 (117733423): ragulator complex protein LAMTOR5 [K16344]
bloc1s2 (117730163): biogenesis of lysosome-related organelles complex 1 subunit 2 [K16750]
tpcn1 (117736212): two pore calcium channel protein 1 [K16896]
vps26b (117741155): vacuolar protein sorting-associated protein 26B [K18466]
117742552: vacuolar protein sorting-associated protein 26B-like [K18466]
vps26a (117747813): vacuolar protein sorting-associated protein 26A [K18466]
vps29 (117751214): vacuolar protein sorting-associated protein 29 isoform X1 [K18467]
vps35 (117748541): vacuolar protein sorting-associated protein 35 isoform X1 [K18468]
ap5b1 (117731065): AP-5 complex subunit beta-1 [K19022]
ap5m1 (117751376): AP-5 complex subunit mu-1 isoform X1 [K19023]
ap5s1 (117725268): AP-5 complex subunit sigma-1 [K19024]
ap5z1 (117734483): AP-5 complex subunit zeta-1 isoform X1 [K19025]
spg11 (117731777): spatacsin isoform X1 [K19026]
zfyve26 (117751160): zinc finger FYVE domain-containing protein 26 isoform X1 [K19027]
si:dkeyp-75b4.8 (117734154): lipopolysaccharide-induced tumor necrosis factor-alpha factor [K19363]
vps13a (117735794): vacuolar protein sorting-associated protein 13A isoform X1 [K19525]
vps13c (117750033): vacuolar protein sorting-associated protein 13C isoform X1 [K19525]
snapin (117738697): SNARE-associated protein Snapin [K20002]
osbpl1a (117729251): oxysterol-binding protein-related protein 1 isoform X1 [K20174]
117733601: oxysterol-binding protein-related protein 2-like [K20174]
117733711: oxysterol-binding protein-related protein 2-like [K20174]
117747026: oxysterol-binding protein-related protein 1-like [K20174]
vps11 (117742993): vacuolar protein sorting-associated protein 11 homolog [K20179]
vps16 (117743940): vacuolar protein sorting-associated protein 16 homolog [K20180]
vps18 (117727905): vacuolar protein sorting-associated protein 18 homolog [K20181]
vps33a (117736722): vacuolar protein sorting-associated protein 33A [K20182]
vps39 (117751285): vam6/Vps39-like protein isoform X1 [K20183]
vps41 (117749673): vacuolar protein sorting-associated protein 41 homolog isoform X1 [K20184]
bloc1s1 (117730256): biogenesis of lysosome-related organelles complex 1 subunit 1 [K20185]
bloc1s3 (117741489): biogenesis of lysosome-related organelles complex 1 subunit 3 isoform X1 [K20186]
bloc1s5 (117749931): biogenesis of lysosome-related organelles complex 1 subunit 5 isoform X1 [K20187]
bloc1s6 (117749477): biogenesis of lysosome-related organelles complex 1 subunit 6 [K20188]
117728276: dysbindin-A-like isoform X1 [K20189]
si:ch211-253b8.5 (117733995): dysbindin [K20189]
dtnbp1b (117739503): dystrobrevin binding protein 1b isoform X1 [K20189]
lamtor1 (117741682): ragulator complex protein LAMTOR1 [K20397]
lamtor2 (117728039): ragulator complex protein LAMTOR2 [K20398]
lamtor4 (117726032): ragulator complex protein LAMTOR4 [K20399]
si:dkeyp-97e7.9 (117730381): DEP domain-containing mTOR-interacting protein [K20402]
deptor (117745314): DEP domain-containing mTOR-interacting protein isoform X1 [K20402]
tti1 (117733816): TELO2-interacting protein 1 homolog isoform X1 [K20403]
117730402: oxysterol-binding protein 1-like isoform X1 [K20456]
117747724: oxysterol-binding protein 1-like isoform X1 [K20456]
117735450: oxysterol-binding protein-related protein 7-like isoform X1 [K20463]
117738876: oxysterol-binding protein-related protein 3-like [K20463]
osbpl3b (117745117): oxysterol-binding protein-related protein 3 isoform X1 [K20463]
osbpl7 (117748730): oxysterol-binding protein-related protein 7 [K20463]
osbpl6 (117750163): oxysterol-binding protein-related protein 6 isoform X1 [K20463]
osbpl5 (117732298): LOW QUALITY PROTEIN: oxysterol-binding protein-related protein 5 [K20464]
kxd1 (117732253): kxDL motif-containing protein 1 [K20818]
borcs5 (117731847): BLOC-1-related complex subunit 5 [K20819]
borcs6 (117733680): BLOC-1-related complex subunit 6 isoform X1 [K20820]
borcs7 (117744433): BLOC-1-related complex subunit 7 isoform X1 [K20821]
117730961: natural resistance-associated macrophage protein 2-like isoform X1 [K21398]
117733915: natural resistance-associated macrophage protein 2-like isoform X1 [K21398]
fig4a (117727343): phosphatidylinositol 3,5-bisphosphate 5-phosphatase [K22913; EC 3.1.3.-]
plekhm1 (117748505): pleckstrin homology domain-containing family M member 1 [K23282]
ostm1 (117727639): osteopetrosis-associated transmembrane protein 1 [K23863]
117736950: dmX-like protein 1 isoform X1 [K24155]
dmxl2 (117749131): dmX-like protein 2 isoform X1 [K24155]
rogdi (117735150): protein rogdi [K24628]
117740298: WD repeat-containing protein 7 isoform X1 [K24738]
tmem175 (117736162): endosomal/lysosomal potassium channel TMEM175 [K24915]
ncoa7b (117727472): nuclear receptor coactivator 7 isoform X1 [K25442]
si:ch211-15d5.11 (117751072): nuclear receptor coactivator 7 isoform X1 [K25442]
lyset (117727304): transmembrane protein 251 [K26747]
gpr155b (117743755): lysosomal cholesterol signaling protein [K28455]
gpr155a (117751017): lysosomal cholesterol signaling protein [K28455]
